Vitamin B6 metabolism - Sciurus vulgaris (Eurasian red squirrel)
KEGG pathway svul00750
Organism: Sciurus vulgaris (Eurasian red squirrel)
Projected from a reference pathway through KEGG orthologs, so not all of it need apply to this organism.
Only part of this genome's gene assignments is listed here.
Class: Metabolism > Metabolism of cofactors and vitamins

Reactions
  Pyridoxal phosphate => Pyridoxal. Pyridoxal phosphate + H2O <=> Pyridoxal + Orthophosphate (R00173, EC 3.1.3.74). Catalysed by pyridoxal phosphate phosphatase PHOSPHO2: PHOSPHO2 (306658477).
  Pyridoxal => 4-Pyridoxate. Pyridoxal + Oxygen + H2O <=> 4-Pyridoxate + Hydrogen peroxide (R01709, EC 1.2.3.1). Catalysed by aldehyde oxidase: ACX6B4_019711 (306657279), AOX1 (306657280), ACX6B4_019713 (306657281).
  Pyridoxine phosphate => Pyridoxine. Pyridoxine + Orthophosphate <=> Pyridoxine phosphate + H2O (R01911, EC 3.1.3.74). Catalysed by pyridoxal phosphate phosphatase PHOSPHO2: PHOSPHO2.
  Pyridoxamine phosphate => Pyridoxamine. Pyridoxamine + Orthophosphate <=> Pyridoxamine phosphate + H2O (R02494, EC 3.1.3.74). Catalysed by pyridoxal phosphate phosphatase PHOSPHO2: PHOSPHO2.
